MapMan bin: RNA processing > pre-mRNA splicing > U2-type-intron-specific major spliceosome > U2 small nuclear ribonucleoprotein particle (snRNP) > splicing factor 3B complex > component SF3B1
Species: Tarenaya hassleriana
Database: MapMan bin assignment (PLAZA 5.0)
Identifier: 16.2.1.2.4.1
Parent bin: RNA processing > pre-mRNA splicing > U2-type-intron-specific major spliceosome > U2 small nuclear ribonucleoprotein particle (snRNP) > splicing factor 3B complex

Genes assigned to this bin (1):
- THA.LOC104799861
